Organism: Papio anubis. Proteins placed by automatic annotation (unreviewed entries).

Sub-pathway: L-methionine from L-homocysteine (BhmT route)
Step 1 of 1: betaine--homocysteine S-methyltransferase (EC 2.1.1.5). Genes: ENSPANG00000010787.4 (A0A2I3LRH2)
  L-homocysteine + glycine betaine = N,N-dimethylglycine + L-methionine [RHEA:22336]

Sub-pathway: L-methionine from L-homocysteine (MetH route)
Step 1 of 1: methionine synthase (EC 2.1.1.13). Genes: ENSPANG00000009146.4 (A0A096N2C2)
  (6S)-5-methyl-5,6,7,8-tetrahydrofolate + L-homocysteine = (6S)-5,6,7,8-tetrahydrofolate + L-methionine [RHEA:11172]

Not placed at a step:
Other members. Genes: ENSPANG00000010787.4 (A0A096MMV4)

Pathway: L-methionine biosynthesis via de novo pathway (amino-acid biosynthesis) in Papio anubis.
